A KEGG organism pathway
Organism: Desulfovibrio sp. G11 (Prokaryotes > Bacteria > Thermodesulfobacteriota > Desulfovibrio)
The steps and any description are KEGG's general ones. This genome's genes are matched to them by orthology.

## Reaction sequence 1
(1) L-Aspartate => 4-Phospho-L-aspartate. ATP + L-Aspartate <=> ADP + 4-Phospho-L-aspartate (R00480, EC 2.7.2.4). Catalysed by aspartate kinase: CNY67_07155.
(2) 4-Phospho-L-aspartate => L-Aspartate 4-semialdehyde. L-Aspartate 4-semialdehyde + Orthophosphate + NADP+ <=> 4-Phospho-L-aspartate + NADPH + H+ (R02291, EC 1.2.1.11). Catalysed by aspartate-semialdehyde dehydrogenase: CNY67_14610.
(3) L-Aspartate 4-semialdehyde => (2S,4S)-4-Hydroxy-2,3,4,5-tetrahydrodipicolinate. L-Aspartate 4-semialdehyde + Pyruvate <=> (2S,4S)-4-Hydroxy-2,3,4,5-tetrahydrodipicolinate + H2O (R10147, EC 4.3.3.7). Catalysed by 4-hydroxy-tetrahydrodipicolinate synthase: CNY67_02455.
(4) (2S,4S)-4-Hydroxy-2,3,4,5-tetrahydrodipicolinate => 2,3,4,5-Tetrahydrodipicolinate. 2,3,4,5-Tetrahydrodipicolinate + NAD+ + H2O <=> (2S,4S)-4-Hydroxy-2,3,4,5-tetrahydrodipicolinate + NADH + H+ (R04198, EC 1.17.1.8). Catalysed by 4-hydroxy-tetrahydrodipicolinate reductase: CNY67_06180. Alternatively: 2,3,4,5-Tetrahydrodipicolinate + NADP+ + H2O <=> (2S,4S)-4-Hydroxy-2,3,4,5-tetrahydrodipicolinate + NADPH + H+ (R04199, EC 1.17.1.8). Catalysed by 4-hydroxy-tetrahydrodipicolinate reductase: CNY67_06180.
(5) 2,3,4,5-Tetrahydrodipicolinate <=> LL-2,6-Diaminoheptanedioate. LL-2,6-Diaminoheptanedioate + 2-Oxoglutarate <=> 2,3,4,5-Tetrahydrodipicolinate + L-Glutamate + H2O (R07613, EC 2.6.1.83). Catalysed by LL-diaminopimelate aminotransferase: CNY67_07215.
(6) LL-2,6-Diaminoheptanedioate <=> meso-2,6-Diaminoheptanedioate (R02735, EC 5.1.1.7). Catalysed by diaminopimelate epimerase: CNY67_07210.
(7) meso-2,6-Diaminoheptanedioate => L-Lysine. meso-2,6-Diaminoheptanedioate <=> L-Lysine + CO2 (R00451, EC 4.1.1.20). Catalysed by diaminopimelate decarboxylase: lysA (CNY67_04965).

## Reaction sequence 2 (genes listed for only part of it)
(1) L-Aspartate => 4-Phospho-L-aspartate. Reaction R00480 (CNY67_07155), as in step 1 of reaction sequence 1.
(2) 4-Phospho-L-aspartate => L-Aspartate 4-semialdehyde. Reaction R02291 (CNY67_14610), as in step 2 of reaction sequence 1.
(3) L-Aspartate 4-semialdehyde => (2S,4S)-4-Hydroxy-2,3,4,5-tetrahydrodipicolinate. Reaction R10147 (CNY67_02455), as in step 3 of reaction sequence 1.
(4) (2S,4S)-4-Hydroxy-2,3,4,5-tetrahydrodipicolinate => 2,3,4,5-Tetrahydrodipicolinate. Reaction R04198 (CNY67_06180), as in step 4 of reaction sequence 1. Alternatively: Reaction R04199 (CNY67_06180), as in step 4 of reaction sequence 1.
(5) 2,3,4,5-Tetrahydrodipicolinate => N-Succinyl-2-L-amino-6-oxoheptanedioate. Reaction R04365. No gene is listed for this step.
(6) N-Succinyl-2-L-amino-6-oxoheptanedioate <=> N-Succinyl-LL-2,6-diaminoheptanedioate. N-Succinyl-LL-2,6-diaminoheptanedioate + 2-Oxoglutarate <=> N-Succinyl-2-L-amino-6-oxoheptanedioate + L-Glutamate (R04475, EC 2.6.1.17). Catalysed by acetylornithine/N-succinyldiaminopimelate aminotransferase: CNY67_02355.
(7) N-Succinyl-LL-2,6-diaminoheptanedioate => LL-2,6-Diaminoheptanedioate. N-Succinyl-LL-2,6-diaminoheptanedioate + H2O <=> Succinate + LL-2,6-Diaminoheptanedioate (R02734, EC 3.5.1.18). Catalysed by succinyl-diaminopimelate desuccinylase: CNY67_02505.
(8) LL-2,6-Diaminoheptanedioate <=> meso-2,6-Diaminoheptanedioate. Reaction R02735 (CNY67_07210), as in step 6 of reaction sequence 1.
(9) meso-2,6-Diaminoheptanedioate => L-Lysine. Reaction R00451 (lysA), as in step 7 of reaction sequence 1.

## Further reactions
* L-2-Amino-6-oxoheptanedioate <=> meso-2,6-Diaminoheptanedioate. meso-2,6-Diaminoheptanedioate + NADP+ + H2O <=> L-2-Amino-6-oxoheptanedioate + Ammonia + NADPH + H+ (R02755, EC 1.4.1.16). Catalysed by diaminopimelate dehydrogenase: CNY67_07015.
* meso-2,6-Diaminoheptanedioate => UDP-N-acetylmuramoyl-L-alanyl-gamma-D-glutamyl-meso-2,6-diaminopimelate. ATP + UDP-N-acetylmuramoyl-L-alanyl-D-glutamate + meso-2,6-Diaminoheptanedioate <=> ADP + Orthophosphate + UDP-N-acetylmuramoyl-L-alanyl-gamma-D-glutamyl-meso-2,6-diaminopimelate (R02788, EC 6.3.2.13). Catalysed by UDP-N-acetylmuramoyl-L-alanyl-D-glutamate--2,6-diaminopimelate ligase: CNY67_06685.
* UDP-N-acetylmuramoyl-L-alanyl-gamma-D-glutamyl-meso-2,6-diaminopimelate => UDP-N-acetylmuramoyl-L-alanyl-D-glutamyl-6-carboxy-L-lysyl-D-alanyl-D-alanine. ATP + UDP-N-acetylmuramoyl-L-alanyl-gamma-D-glutamyl-meso-2,6-diaminopimelate + D-Alanyl-D-alanine <=> ADP + Orthophosphate + UDP-N-acetylmuramoyl-L-alanyl-D-glutamyl-6-carboxy-L-lysyl-D-alanyl-D-alanine (R04617, EC 6.3.2.10). Catalysed by UDP-N-acetylmuramoyl-tripeptide--D-alanyl-D-alanine ligase: CNY67_06690.
* L-Homoserine <=> L-Aspartate 4-semialdehyde. L-Homoserine + NAD+ <=> L-Aspartate 4-semialdehyde + NADH + H+ (R01773, EC 1.1.1.3). Catalysed by homoserine dehydrogenase: CNY67_15125.
* L-Homoserine <=> L-Aspartate 4-semialdehyde. L-Homoserine + NADP+ <=> L-Aspartate 4-semialdehyde + NADPH + H+ (R01775, EC 1.1.1.3). Catalysed by homoserine dehydrogenase: CNY67_15125.

This pathway is Lysine biosynthesis - Desulfovibrio sp. G11.
KEGG pathway def00300
Class: Metabolism > Amino acid metabolism

## Modules complete in this genome
* Lysine biosynthesis, DAP dehydrogenase pathway, aspartate => lysine (M00526)
* Lysine biosynthesis, DAP aminotransferase pathway, aspartate => lysine (M00527)
